Threonine biosynthesis in Staphylococcus haemolyticus JCSC1435

Genome GCF_000009865.1 (Bacilli); 2 of 3 orthologous groups present.

- ThrB, Homoserine kinase (COG0083; EC 2.7.1.39): SH_RS07670 (WP_011275867.1, 305 aa)
  L-homoserine + ATP = O-phospho-L-homoserine + ADP + H(+)
- ThrC, Threonine synthase (COG0498; EC 4.2.3.1): SH_RS07675 (WP_011275868.1, 353 aa)
  O-phospho-L-homoserine + H2O = L-threonine + phosphate
Not found in this genome: SrkA (COG2334)
